Organism: Gracilibacillus halotolerans. Proteins placed by automatic annotation (unreviewed entries).

Sub-pathway: ppGpp from GTP
Step 1 of 2: GTP diphosphokinase (EC 2.7.6.5). Genes: GGQ92_000675 (A0A841RMI1)
  GTP + ATP = guanosine 3'-diphosphate 5'-triphosphate + AMP [RHEA:22088]

Not placed at a step:
Other members. Genes: GGQ92_000901 (A0A841RDQ5), GGQ92_001375 (A0A841RJB3)

Pathway: ppGpp biosynthesis (purine metabolism) in Gracilibacillus halotolerans.
